EMBL GEMs Ponticaulis koreensis DSM 19734: Fatty Acid Degradation
Organism: Ponticaulis koreensis DSM 19734
3 reactions and 6 genes.
The model file names no subsystems; reactions are grouped by the subsystem or pathway that their identifiers have in BiGG, VMH, KEGG or MetaCyc, so a group may be only a fragment of its pathway.

1. Acyl-CoA dehydrogenase (butanoyl-CoA) (ACOAD1), EC 1.3.99.2
   Crotonoyl-CoA + H+ + NADH -> Butanoyl-CoA + NAD+  (cytosol)
   Genes: WP_022692992.1 or WP_022695080.1 or WP_027441489.1

2. Acyl-CoA dehydrogenase (hexanoyl-CoA) (ACOAD2), EC 1.3.1.44
   H+ + Trans-Hex-2-enoyl-CoA + NADH -> Hexanoyl-CoA (n-C6:0CoA) + NAD+  (cytosol)
   Genes: WP_022692992.1 or WP_022695080.1

3. Fatty acid  CoA ligase  tetradecanoate (FACOAL140)
   ATP + CoA + Tetradecanoate (n-C14:0) -> AMP + Diphosphate + Tetradecanoyl-CoA (n-C14:0CoA)  (cytosol)
   Genes: WP_022695138.1 or WP_022696241.1 or WP_051134847.1